Phosphatidylethanolamine biosynthesis in Mesobacillus foraminis

Class: Phospholipid metabolism. Proteins placed by automatic annotation (unreviewed entries).

Sub-pathway: phosphatidylethanolamine from CDP-diacylglycerol
Step 2 of 2: phosphatidylserine decarboxylase (EC 4.1.1.65). Genes: psd (EV146_107337, A0A4R2BFE7)
  a 1,2-diacyl-sn-glycero-3-phospho-L-serine + H(+) = a 1,2-diacyl-sn-glycero-3-phosphoethanolamine + CO2 [RHEA:20828]
